Organism: Lotus japonicus
Source: MapMan bin assignment (PLAZA 5.0)

Genes assigned to this bin (1):
- Lj2g0014184

MapMan bin: Protein modification > phosphorylation > protein tyrosine phosphatase (PTP) superfamily > PTP phosphatase (SSU72)
Identifier: 18.4.24.3
Parent bin: Protein modification > phosphorylation > protein tyrosine phosphatase (PTP) superfamily
